Erythritol degradation in Rhodovulum steppense

Class: Carbohydrate metabolism. Proteins placed by automatic annotation (unreviewed entries).

Member: L-erythrulose-1-phosphate isomerase (EC 5.3.1.33). Genes: tpiA (EV216_12055, A0A4V2R435)
  L-erythrulose 1-phosphate = D-erythrulose 4-phosphate [RHEA:49588]
